Pathway: Teichoic acid biosynthesis - Olsenella sp. oral taxon 807
KEGG pathway olo00552
Organism: Olsenella sp. oral taxon 807 (Prokaryotes > Bacteria > Actinomycetota > Olsenella)
Genes are placed on KEGG's reference pathway by orthology. The organism may not use every step.
Class: Metabolism > Glycan biosynthesis and metabolism

Teichoic acids (TAs) are a class of cell surface glycopolymers found in the cell wall of Gram-positive bacteria. They are anionic polymers consisting of glycerol phosphate (GroP) or ribitol phosphate (RboP) repeat units linked by phosphodiester bonds. There are two types of teichoic acids: wall teichoic acid (WTA), which is attached to peptidoglycan by a disaccharide linkage unit, and lipoteichoic acid (LTA), which is attached to the plasma membrane by the Glc-DAG anchor. The repat units of both WTA and LTA may further be modified by glycosyl residues and/or D-alanine esters, generating structural variations.

Reactions:
CDP-choline + (FucNAc4N)1 (GalNAc)2 (Glc)1 (Rib-ol)1 (P)1 (PP-Und)1 => (Cho)1 (FucNAc4N)1 (GalNAc)2 (Glc)1 (Rib-ol)1 (P)2 (PP-Und)1. CDP-choline + G13199 <=> CMP + G13200 (R12821, EC 2.7.8.-). Catalysed by lipopolysaccharide cholinephosphotransferase: ADJ70_13800.
D-Alanine + (DAG)1 (Glc)2 (GlcNAc)1 (Gro)2 (*)1 (P)2 => (Ala)1 (DAG)1 (Glc)2 (GlcNAc)1 (Gro)2 (*)1 (P)2. ATP + D-Alanine + G13185 <=> AMP + Diphosphate + G13186 (R12812, EC 6.1.1.13). Catalysed by D-alanine--poly(phosphoribitol) ligase subunit 1: ADJ70_11685, ADJ70_00555; membrane protein involved in D-alanine export: ADJ70_11690; D-alanine transfer protein: ADJ70_11700; D-alanine--poly(phosphoribitol) ligase subunit 2: ADJ70_11695.
D-Alanine + (DAG)1 (Gal)2 (Glc)1 (Gro)2 (*)1 (P)2 => (Ala)1 (DAG)1 (Gal)2 (Glc)1 (Gro)2 (*)1 (P)2. ATP + D-Alanine + G13192 <=> AMP + Diphosphate + G13193 (R12904, EC 6.1.1.13). Catalysed by D-alanine--poly(phosphoribitol) ligase subunit 1: ADJ70_11685, ADJ70_00555; membrane protein involved in D-alanine export: ADJ70_11690; D-alanine transfer protein: ADJ70_11700; D-alanine--poly(phosphoribitol) ligase subunit 2: ADJ70_11695.
UDP-N-acetyl-D-glucosamine + di-trans,poly-cis-Undecaprenyl phosphate => N-Acetyl-alpha-D-glucosaminyl-diphospho-ditrans,octacis-undecaprenol. UDP-N-acetyl-D-glucosamine + di-trans,poly-cis-Undecaprenyl phosphate <=> N-Acetyl-alpha-D-glucosaminyl-diphospho-ditrans,octacis-undecaprenol + UMP (R12859, EC 2.7.8.33). Catalysed by UDP-GlcNAc:undecaprenyl-phosphate/decaprenyl-phosphate GlcNAc-1-phosphate transferase: ADJ70_08935.
D-Alanine + alpha-Glycosylated WTA => (Ala)1 (Glc)1 (GlcNAc)1 (Gro)2 (ManNAc)1 (*)1 (P)2 (PP-Und)1. ATP + D-Alanine + alpha-Glycosylated WTA <=> AMP + Diphosphate + G13180 (R12863, EC 6.1.1.13). Catalysed by D-alanine--poly(phosphoribitol) ligase subunit 1: ADJ70_11685, ADJ70_00555; membrane protein involved in D-alanine export: ADJ70_11690; D-alanine transfer protein: ADJ70_11700; D-alanine--poly(phosphoribitol) ligase subunit 2: ADJ70_11695.
D-Alanine + beta-Glycosylated WTA => (Ala)1 (Glc)1 (GlcNAc)1 (Gro)1 (ManNAc)1 (Rib-ol)2 (*)1 (P)3 (PP-Und)1. ATP + D-Alanine + beta-Glycosylated WTA <=> AMP + Diphosphate + G13171 (R12867, EC 6.1.1.13). Catalysed by D-alanine--poly(phosphoribitol) ligase subunit 1: ADJ70_11685, ADJ70_00555; membrane protein involved in D-alanine export: ADJ70_11690; D-alanine transfer protein: ADJ70_11700; D-alanine--poly(phosphoribitol) ligase subunit 2: ADJ70_11695.
D-Alanine + alpha-O-GlcNAcylated WTA => (Ala)1 (GlcNAc)2 (Gro)2 (ManNAc)1 (Rib-ol)1 (*)1 (P)3 (PP-Und)1. ATP + D-Alanine + alpha-O-GlcNAcylated WTA <=> AMP + Diphosphate + G13175 (R12871, EC 6.1.1.13). Catalysed by D-alanine--poly(phosphoribitol) ligase subunit 1: ADJ70_11685, ADJ70_00555; membrane protein involved in D-alanine export: ADJ70_11690; D-alanine transfer protein: ADJ70_11700; D-alanine--poly(phosphoribitol) ligase subunit 2: ADJ70_11695.
D-Alanine + beta-O-GlcNAcylated WTA => (Ala)1 (GlcNAc)2 (Gro)2 (ManNAc)1 (Rib-ol)1 (*)1 (P)3 (PP-Und)1. ATP + D-Alanine + beta-O-GlcNAcylated WTA <=> AMP + Diphosphate + G13177 (R12873, EC 6.1.1.13). Catalysed by D-alanine--poly(phosphoribitol) ligase subunit 1: ADJ70_11685, ADJ70_00555; membrane protein involved in D-alanine export: ADJ70_11690; D-alanine transfer protein: ADJ70_11700; D-alanine--poly(phosphoribitol) ligase subunit 2: ADJ70_11695.
D-Alanine + (GlcNAc)2 (Gro)2 (ManNAc)1 (Rib-ol)1 (*)1 (P)3 (PP-Und)1 => (Ala)1 (GlcNAc)2 (Gro)2 (ManNAc)1 (Rib-ol)1 (*)1 (P)3 (PP-Und)1. ATP + D-Alanine + G13178 <=> AMP + Diphosphate + G13179 (R12875, EC 6.1.1.13). Catalysed by D-alanine--poly(phosphoribitol) ligase subunit 1: ADJ70_11685, ADJ70_00555; membrane protein involved in D-alanine export: ADJ70_11690; D-alanine transfer protein: ADJ70_11700; D-alanine--poly(phosphoribitol) ligase subunit 2: ADJ70_11695.

Other genes on the map:
ADJ70_04335: transcriptional regulator [K01005; EC 2.7.8.-]
